Uracil degradation via oxidative pathway in Nocardioides zhouii

Class: Pyrimidine metabolism. Proteins placed by automatic annotation (unreviewed entries).

Sub-pathway: malonate and urea from uracil
Step 2 of 3: barbiturase (EC 3.5.2.1). Genes: EUA94_15285 (A0A4V1RNW2)
  barbiturate + H2O = 3-oxo-3-ureidopropanoate [RHEA:18653]
